# RNA degradation - Gallibacterium anatis
KEGG pathway gan03018
Organism: Gallibacterium anatis (Prokaryotes > Bacteria > other Gammaproteobacteria > Gallibacterium)
Derived from the reference map by orthology, which does not show that the pathway is active here.
Class: Genetic Information Processing > Folding, sorting and degradation

Genes:
* UMN179_01732: dinucleoside polyphosphate hydrolase [K08311; EC 3.6.1.-]
* UMN179_00840: ribonuclease E [K08300; EC 3.1.26.12]
* UMN179_01357: ATP-dependent RNA helicase RhlB [K03732; EC 5.6.2.7]
* UMN179_01289: phosphopyruvate hydratase [K01689; EC 4.2.1.11]
* UMN179_01430: polynucleotide phosphorylase/polyadenylase [K00962; EC 2.7.7.8]
* UMN179_00993: exoribonuclease R [K12573; EC 3.1.13.1]
* UMN179_01432: ATP-dependent RNA helicase DeaD [K05592; EC 5.6.2.7]
* UMN179_01528: ATP-dependent DNA helicase RecQ [K03654; EC 5.6.2.4]
* UMN179_01358: transcription termination factor Rho [K03628]
* UMN179_02076: 6-phosphofructokinase [K00850; EC 2.7.1.11]
* UMN179_00598: molecular chaperone DnaK [K04043]
* UMN179_00828: chaperonin GroEL [K04077; EC 5.6.1.7]
* UMN179_01960: RNA-binding protein Hfq [K03666]
* UMN179_00667: conserved hypothetical protein [K00970; EC 2.7.7.19]
